A KEGG organism pathway
Organism: Frateuria edaphi (Prokaryotes > Bacteria > other Gammaproteobacteria > Frateuria)
The steps and any description are KEGG's general ones. This genome's genes are matched to them by orthology.

Reactions:
Cyclohexane-1-carboxylate => trans-4-Hydroxycyclohexanecarboxylate. Cyclohexane-1-carboxylate + 2 Reduced ferredoxin + Oxygen + 2 H+ <=> trans-4-Hydroxycyclohexanecarboxylate + 2 Oxidized ferredoxin + H2O (R13327, EC 1.14.15.40). Catalysed by 3-phenylpropionate/trans-cinnamate dioxygenase ferredoxin reductase component: LQ772_14995.
2-Hydroxymuconate semialdehyde => 2-Hydroxymuconate. 2-Hydroxymuconate semialdehyde + NAD+ + H2O <=> 2-Hydroxymuconate + NADH + H+ (R02762, EC 1.2.1.85). Catalysed by aminomuconate-semialdehyde/2-hydroxymuconate-6-semialdehyde dehydrogenase: LQ772_10970.
2-Hydroxymuconate <=> gamma-Oxalocrotonate (R03966, EC 5.3.2.6). Catalysed by 4-oxalocrotonate tautomerase: LQ772_15955.
3-Oxoadipyl-CoA => Succinyl-CoA + Acetyl-CoA. Succinyl-CoA + Acetyl-CoA <=> CoA + 3-Oxoadipyl-CoA (R00829, EC 2.3.1.16). Catalysed by acetyl-CoA acyltransferase: LQ772_08700.
3-Hydroxypimeloyl-CoA => 3-Oxopimeloyl-CoA. 3-Hydroxypimeloyl-CoA + NAD+ <=> 3-Oxopimeloyl-CoA + NADH + H+ (R05305, EC 1.1.1.35). Catalysed by 3-hydroxyacyl-CoA dehydrogenase / enoyl-CoA hydratase / 3-hydroxybutyryl-CoA epimerase: LQ772_09140; 3-hydroxyacyl-CoA dehydrogenase: LQ772_08695.
3-Oxopimeloyl-CoA => Glutaryl-CoA. 3-Oxopimeloyl-CoA + CoA <=> Glutaryl-CoA + Acetyl-CoA (R05586, EC 2.3.1.16). Catalysed by acetyl-CoA acyltransferase: LQ772_08700.
Glutaryl-CoA => Crotonoyl-CoA. Glutaryl-CoA + Electron-transferring flavoprotein <=> Crotonoyl-CoA + Reduced electron-transferring flavoprotein + CO2 (R02488, EC 1.3.8.6). Catalysed by glutaryl-CoA dehydrogenase: LQ772_10210.
Crotonoyl-CoA => (S)-3-Hydroxybutanoyl-CoA. (S)-3-Hydroxybutanoyl-CoA <=> Crotonoyl-CoA + H2O (R03026, EC 4.2.1.17). Catalysed by 3-hydroxyacyl-CoA dehydrogenase / enoyl-CoA hydratase / 3-hydroxybutyryl-CoA epimerase: LQ772_09140.
Acetoacetyl-CoA => Acetyl-CoA. 2 Acetyl-CoA <=> CoA + Acetoacetyl-CoA (R00238, EC 2.3.1.16, 2.3.1.9). Catalysed by acetyl-CoA C-acetyltransferase: LQ772_08175, LQ772_11755, LQ772_16505; acetyl-CoA acyltransferase: LQ772_08700.

The pathway described above: Benzoate degradation - Frateuria edaphi
KEGG pathway fed00362
Class: Metabolism > Xenobiotics biodegradation and metabolism
